Folate Metabolism in Saccharomonospora paurometabolica YIM 90007
Subsystem of EMBL GEMs Saccharomonospora paurometabolica YIM 90007, a genome-scale metabolic model of Saccharomonospora paurometabolica YIM 90007. It holds 13 reactions and 18 genes.
The model file names no subsystems; reactions are grouped by the subsystem or pathway that their identifiers have in BiGG, VMH, KEGG or MetaCyc, so a group may be only a fragment of its pathway.

- Glycolaldehyde + H2O + NAD+ -> Glycolate + 2 H+ + NADH in the cytosol. Glycolaldehyde dehydrogenase (EC 1.2.1.21), encoded by WP_007025221.1 or WP_007026325.1 or WP_028662512.1 or WP_028662692.1.
- ATP + 2 Amino 4 hydroxy 6 hydroxymethyl 7 8 dihydropteridine -> AMP + H+ + 2 Amino 4 hydroxy 6 hydroxymethyl 7 8 dihydropteridine diphosphate in the cytosol. 2-amino-4-hydroxy-6-hydroxymethyldihydropteridine diphosphokinase, encoded by WP_007025430.1.
- 4-Aminobenzoate + 2 Amino 4 hydroxy 6 hydroxymethyl 7 8 dihydropteridine diphosphate -> Dihydropteroate + Diphosphate in the cytosol. Dihydropteroate synthase (EC 2.5.1.15), encoded by WP_007025423.1 or WP_084258522.1.
- 5-Formyltetrahydrofolate + H+ -> H2O + 5,10-Methenyltetrahydrofolate in the cytosol. Aminomethyltransferase (EC 2.1.2.10), encoded by WP_007023243.1 or WP_007024566.1.
- H2O + 5,10-Methenyltetrahydrofolate <-> 10-Formyltetrahydrofolate + H+ in the cytosol. Methenyltetrahydrofolate cyclohydrolase (EC 3.5.4.9), encoded by WP_007024085.1 or WP_007024115.1 or WP_007025041.1.
- 10-Formyltetrahydrofolate + H2O -> Formate + H+ + 5,6,7,8-Tetrahydrofolate in the cytosol. Formyltetrahydrofolate deformylase (EC 3.5.1.10), encoded by WP_007024116.1 or WP_007024391.1.
- ATP + Formate + 5,6,7,8-Tetrahydrofolate -> 10-Formyltetrahydrofolate + ADP + Phosphate in the cytosol. Formate-tetrahydrofolate ligase (EC 6.3.4.3), encoded by WP_007024085.1 or WP_007024115.1.
- Glycine + NAD+ + 5,6,7,8-Tetrahydrofolate -> CO2 + 5,10-Methylenetetrahydrofolate + NADH + Ammonium in the cytosol. Glycine Cleavage System (EC 2.1.2.10), encoded by WP_007024567.1.
- 5,10-Methylenetetrahydrofolate + NADP+ <-> 5,10-Methenyltetrahydrofolate + NADPH in the cytosol. Methylenetetrahydrofolate dehydrogenase (NADP) (EC 1.5.1.5), encoded by WP_007024115.1 or WP_007025041.1.
- H2O + 5,10-Methenyltetrahydrofolate -> 5-Formyltetrahydrofolate + H+ in the cytosol. Tetrahydrofolate aminomethyltransferase (EC 2.1.2.10), no gene assigned.
- 5-Formyltetrahydrofolate + ATP -> ADP + 5,10-Methenyltetrahydrofolate + Phosphate in the cytosol. 5 formethyltetrahydrofolate cyclo ligase (EC 6.3.3.2), encoded by WP_007023243.1.
- 5,10-Methylenetetrahydrofolate + NAD+ -> 5,10-Methenyltetrahydrofolate + NADH in the cytosol. Methylenetetrahydrofolate dehydrogenase  NAD (EC 1.5.1.15), encoded by WP_007024115.1 or WP_007025041.1.
- 2 H+ + 5,10-Methylenetetrahydrofolate + NADPH -> 5-Methyltetrahydrofolate + NADP+ in the cytosol. 5 10 methylenetetrahydrofolatereductase  NADPH (EC 1.5.1.20), encoded by WP_007023445.1 or WP_007024084.1 or WP_007024117.1.